Organism: Amycolatopsis bartoniae. Proteins placed by automatic annotation (unreviewed entries).

Sub-pathway: protein N(6)-(lipoyl)lysine from octanoyl-[acyl-carrier-protein]
Step 1 of 2: lipoyl(octanoyl) transferase (EC 2.3.1.181). Genes: lipB (GCM10017566_68060, A0A8H9J730)
  octanoyl-[ACP] + L-lysyl-[protein] = N(6)-octanoyl-L-lysyl-[protein] + holo-[ACP] + H(+) [RHEA:17665]
Step 2 of 2: lipoyl synthase (EC 2.8.1.8). Genes: lipA (GCM10017566_68010, A0A8H9MFP4)
  [[Fe-S] cluster scaffold protein carrying a second [4Fe-4S](2+) cluster] + N(6)-octanoyl-L-lysyl-[protein] + 2 oxidized [2Fe-2S]-[ferredoxin] + 2 S-adenosyl-L-methionine + 4 H(+) = [[Fe-S] cluster scaffold protein] + N(6)-[(R)-dihydrolipoyl]-L-lysyl-[protein] + 4 Fe(3+) + 2 hydrogen sulfide + 2 5'-deoxyadenosine + 2 L-methionine + 2 reduced [2Fe-2S]-[ferredoxin] [RHEA:16585]

Pathway: protein lipoylation via endogenous pathway (protein modification) in Amycolatopsis bartoniae.
